Organism: Medicago truncatula
Source: MapMan bin assignment (PLAZA 5.0)

Subunit d (1):
Medtr1g095830

Subunit g (5):
Medtr2g100380 Medtr5g062980 Medtr7g083010 Medtr8g101880 Medtr8g101890

Subunit ATP6 (2):
Medtr2g096370, Medtr4g063080

MapMan bin: Cellular respiration > oxidative phosphorylation > ATP synthase complex > membrane MF0 subcomplex
Identifier: 2.4.6.1
Parent bin: Cellular respiration > oxidative phosphorylation > ATP synthase complex
Child terms with annotated genes: Cellular respiration > oxidative phosphorylation > ATP synthase complex > membrane MF0 subcomplex > subunit d (1); Cellular respiration > oxidative phosphorylation > ATP synthase complex > membrane MF0 subcomplex > subunit g (5); Cellular respiration > oxidative phosphorylation > ATP synthase complex > membrane MF0 subcomplex > subunit ATP6 (2)
